# Sulfur metabolism - Mucilaginibacter ginsenosidivorax
KEGG pathway mgk00920
Organism: Mucilaginibacter ginsenosidivorax (Prokaryotes > Bacteria > Bacteroidota > Mucilaginibacter)
The steps and any description are KEGG's general ones. This genome's genes are matched to them by orthology.
Class: Metabolism > Energy metabolism

## Assimilatory sulfate reduction, sulfate => H2S (module M00176, complete in this genome)
(1) Sulfate <=> Adenylyl sulfate. ATP + Sulfate <=> Diphosphate + Adenylyl sulfate (R00529, EC 2.7.7.4). Catalysed by sulfate adenylyltransferase subunit 1: cysN (FSB76_19950); sulfate adenylyltransferase subunit 2: cysD (FSB76_19955).
(2) Adenylyl sulfate => 3'-Phosphoadenylyl sulfate. ATP + Adenylyl sulfate <=> ADP + 3'-Phosphoadenylyl sulfate (R00509, EC 2.7.1.25). Catalysed by adenylylsulfate kinase: cysC (FSB76_06105), cysC (FSB76_23005).
(3) 3'-Phosphoadenylyl sulfate => Sulfite. Thioredoxin + 3'-Phosphoadenylyl sulfate <=> Thioredoxin disulfide + Sulfite + Adenosine 3',5'-bisphosphate (R02021, EC 1.8.4.8). Catalysed by phosphoadenosine phosphosulfate reductase: FSB76_30815.
(4) Sulfite <=> Hydrogen sulfide. Hydrogen sulfide + 6 Oxidized ferredoxin + 3 H2O <=> Sulfite + 6 Reduced ferredoxin + 6 H+ (R00859, EC 1.8.7.1). Catalysed by sulfite reductase (ferredoxin): FSB76_30800.

## Further reactions
L-Serine => O-Acetyl-L-serine. L-Serine + Acetyl-CoA <=> O-Acetyl-L-serine + CoA (R00586, EC 2.3.1.30). Catalysed by serine O-acetyltransferase: FSB76_10860, FSB76_14560.
Thiosulfate => Tetrathionate. 2 Thiosulfate + 2 Ferricytochrome c <=> Tetrathionate + 2 Ferrocytochrome c (R00029, EC 1.8.2.2). Catalysed by thiosulfate dehydrogenase: FSB76_14020, FSB76_29345.
3'-Phosphoadenylyl sulfate => Adenylyl sulfate. 3'-Phosphoadenylyl sulfate + H2O <=> Adenylyl sulfate + Orthophosphate (R00508, EC 3.1.3.7). Catalysed by 3'(2'), 5'-bisphosphate nucleotidase: cysQ (FSB76_27675); bifunctional oligoribonuclease and PAP phosphatase NrnA: FSB76_17165.
O-Succinyl-L-homoserine + Hydrogen sulfide => Succinate + L-Homocysteine. O-Succinyl-L-homoserine + Hydrogen sulfide <=> L-Homocysteine + Succinate (R01288, EC 2.5.1.48). Catalysed by cystathionine gamma-synthase: FSB76_30915.
Thiosulfate => Sulfite. Thiosulfate + Cyanide ion <=> Sulfite + Thiocyanate (R01931, EC 2.8.1.1). Catalysed by thiosulfate/3-mercaptopyruvate sulfurtransferase: FSB76_08105; thiosulfate sulfurtransferase: FSB76_10890.
L-Homoserine => O-Succinyl-L-homoserine. Succinyl-CoA + L-Homoserine <=> CoA + O-Succinyl-L-homoserine (R01777, EC 2.3.1.46). Catalysed by homoserine O-acetyltransferase/O-succinyltransferase: metX (FSB76_30925).

## Modules complete in this genome
Assimilatory sulfate reduction, sulfate => H2S (M00176)
